Thiamine diphosphate biosynthesis in Candidatus Marinarcus aquaticus

Class: Cofactor biosynthesis. Proteins placed by automatic annotation (unreviewed entries).

Sub-pathway: thiamine diphosphate from thiamine phosphate
Step 1 of 1: thiamine-phosphate kinase (EC 2.7.4.16). Genes: thiL (CRV04_01315, A0A4Q0XWN6)
  thiamine phosphate + ATP = thiamine diphosphate + ADP [RHEA:15913]

Not placed at a step:
Member: tRNA uracil 4-sulfurtransferase (EC 2.8.1.4). Genes: thiI (CRV04_04695, A0A4Q0XT75)
  [ThiI sulfur-carrier protein]-S-sulfanyl-L-cysteine + a uridine in tRNA + 2 reduced [2Fe-2S]-[ferredoxin] + ATP + H(+) = [ThiI sulfur-carrier protein]-L-cysteine + a 4-thiouridine in tRNA + 2 oxidized [2Fe-2S]-[ferredoxin] + AMP + diphosphate [RHEA:24176]
  [ThiS sulfur-carrier protein]-C-terminal Gly-Gly-AMP + S-sulfanyl-L-cysteinyl-[cysteine desulfurase] + AH2 = [ThiS sulfur-carrier protein]-C-terminal-Gly-aminoethanethioate + L-cysteinyl-[cysteine desulfurase] + A + AMP + 2 H(+) [RHEA:43340]
Member: phosphomethylpyrimidine synthase (EC 4.1.99.17). Genes: thiC (CRV04_05405, A0A4Q0XQX4)
  5-amino-1-(5-phospho-beta-D-ribosyl)imidazole + S-adenosyl-L-methionine = 4-amino-2-methyl-5-(phosphooxymethyl)pyrimidine + CO + 5'-deoxyadenosine + formate + L-methionine + 3 H(+) [RHEA:24840]
Member: thiazole synthase (EC 2.8.1.10). Genes: thiG (CRV04_04915, A0A4V1LP06)
  [ThiS sulfur-carrier protein]-C-terminal-Gly-aminoethanethioate + 2-iminoacetate + 1-deoxy-D-xylulose 5-phosphate = [ThiS sulfur-carrier protein]-C-terminal Gly-Gly + 2-[(2R,5Z)-2-carboxy-4-methylthiazol-5(2H)-ylidene]ethyl phosphate + 2 H2O + H(+) [RHEA:26297]
Other members. Genes: thiD (CRV04_03060, A0A4V1LP54)
